# DNA replication - Mycobacterium antarcticum
KEGG pathway myq03030
Organism: Mycobacterium antarcticum (Prokaryotes > Bacteria > Actinomycetota > Mycolicibacterium)
Genes are placed on KEGG's reference pathway by orthology. The organism may not use every step.
Only part of this genome's gene assignments is listed here.
Class: Genetic Information Processing > Replication and repair

Genes
  ligA (TUM20985_37690): DNA ligase (NAD+) [K01972; EC 6.5.1.2]
  dnaG (TUM20985_19780): DNA primase [K02316; EC 2.7.7.101]
  dnaE1 (TUM20985_30900): DNA polymerase III subunit alpha [K02337; EC 2.7.7.7]
  dnaN (TUM20985_00020): DNA polymerase III subunit beta [K02338; EC 2.7.7.7]
  rnhA (TUM20985_09850): ribonuclease HI [K03469; EC 3.1.26.4]
  rnhB (TUM20985_36890): ribonuclease HII [K03470; EC 3.1.26.4]
